# Steroid degradation - Streptomyces lividans
KEGG pathway slv00984
Organism: Streptomyces lividans (Prokaryotes > Bacteria > Actinomycetota > Streptomyces)
Derived from the reference map by orthology, which does not show that the pathway is active here.
Class: Metabolism > Xenobiotics biodegradation and metabolism

[Reactions]
- Cholesterol => Cholest-4-en-3-one. Cholesterol + Oxygen <=> Cholest-4-en-3-one + Hydrogen peroxide (R01459, EC 1.1.3.6). Catalysed by cholesterol oxidase: choD (SLIV_14455).
- (2E)-3-[(3aS,4S,5R,7aS)-5-Hydroxy-7a-methyl-1-oxooctahydro-1H-inden-4-yl]prop-2-enoyl-CoA => 3-[(3aS,4S,5R,7aS)-5-Hydroxy-7a-methyl-1-oxooctahydro-1H-inden-4-yl]-3-hydroxypropanoyl-CoA. (2E)-3-[(3aS,4S,5R,7aS)-5-Hydroxy-7a-methyl-1-oxooctahydro-1H-inden-4-yl]prop-2-enoyl-CoA + H2O <=> 3-[(3aS,4S,5R,7aS)-5-Hydroxy-7a-methyl-1-oxooctahydro-1H-inden-4-yl]-3-hydroxypropanoyl-CoA (R13477, EC 4.2.1.-). Catalysed by enoyl-CoA hydratase: SLIV_29250.
- 3-[(3aS,4S,5R,7aS)-5-Hydroxy-7a-methyl-1-oxooctahydro-1H-inden-4-yl]-3-oxopropanoyl-CoA => Acetyl-CoA + (3aS,4S,5R,7aS)-5-Hydroxy-7a-methyl-1-oxooctahydro-1H-indene-4-carboxyl-CoA. 3-[(3aS,4S,5R,7aS)-5-Hydroxy-7a-methyl-1-oxooctahydro-1H-inden-4-yl]-3-oxopropanoyl-CoA + CoA <=> (3aS,4S,5R,7aS)-5-Hydroxy-7a-methyl-1-oxooctahydro-1H-indene-4-carboxyl-CoA + Acetyl-CoA (R13479, EC 2.3.1.16). Catalysed by acetyl-CoA acyltransferase: SLIV_08010, fadA (SLIV_31170).
- 9-Carboxy-6-methyl-3,7-dioxononanoyl-CoA => Acetyl-CoA + 7-Carboxy-4-methyl-5-oxoheptanoyl-CoA. 9-Carboxy-6-methyl-3,7-dioxononanoyl-CoA + CoA <=> 7-Carboxy-4-methyl-5-oxoheptanoyl-CoA + Acetyl-CoA (R13483, EC 2.3.1.16). Catalysed by acetyl-CoA acyltransferase: SLIV_08010, fadA.
- (25R)-3-Oxocholest-4-en-26-oyl-CoA <=> (25S)-3-Oxocholest-4-en-26-oyl-CoA (R13462, EC 5.1.99.4). Catalysed by alpha-methylacyl-CoA racemase: SLIV_04595, SLIV_04860.
- 3,24-Dioxocholest-4-en-26-oyl-CoA => Propanoyl-CoA + 3-Oxochol-4-en-24-oyl-CoA. 3,24-Dioxocholest-4-en-26-oyl-CoA + CoA <=> 3-Oxochol-4-en-24-oyl-CoA + Propanoyl-CoA (R13467, EC 2.3.1.16). Catalysed by acetyl-CoA acyltransferase: SLIV_08010, fadA.
- 3-Oxochol-4,22-dien-24-oyl-CoA => (22S)-Hydroxy-3-oxochol-4-en-24-oyl-CoA. 3-Oxochol-4,22-dien-24-oyl-CoA + H2O <=> (22S)-Hydroxy-3-oxochol-4-en-24-oyl-CoA (R13469). Catalysed by 3-oxochol-4,22-dien-24-oyl-CoA hydratase (S-form): SLIV_26200.
- 3,22-Dioxochol-4-en-24-oyl-CoA => Acetyl-CoA + 3-Oxopregnene-20-carboxyl-CoA. 3,22-Dioxochol-4-en-24-oyl-CoA + CoA <=> 3-Oxopregnene-20-carboxyl-CoA + Acetyl-CoA (R13471, EC 2.3.1.16). Catalysed by acetyl-CoA acyltransferase: SLIV_08010, fadA.
